Organism: Celeribacter neptunius. Proteins placed by automatic annotation (unreviewed entries).

Member: pyrroloquinoline-quinone synthase (EC 1.3.3.11). Genes: pqqC (SAMN04487991_3514, A0A1I3W330)
  6-(2-amino-2-carboxyethyl)-7,8-dioxo-1,2,3,4,7,8-hexahydroquinoline-2,4-dicarboxylate + 3 O2 = pyrroloquinoline quinone + 2 H2O2 + 2 H2O + H(+) [RHEA:10692]
Member: PqqA peptide cyclase (EC 1.21.98.4). Genes: pqqE (SAMN04487991_3516, A0A1I3W0Z2)
  [PQQ precursor protein] + S-adenosyl-L-methionine = E-Y cross-linked-[PQQ precursor protein] + 5'-deoxyadenosine + L-methionine + H(+) [RHEA:56836]
Other members. Genes: pqqA (SAMN04487991_3512, A0A1I3W0W2), SAMN04487991_3515 (A0A1I3W152), pqqB (SAMN04487991_3513, A0A1I3W1G3)

Pathway: pyrroloquinoline quinone biosynthesis (cofactor biosynthesis) in Celeribacter neptunius.
